Organism: Candidatus Accumulibacter similis, genome GCA_013347225.1 (Betaproteobacteria); 8 of 13 orthologous groups of one pathway present.

- PanB, Ketopantoate hydroxymethyltransferase (COG0413; EC 2.1.2.11): HT579_07130 (QKS28714.1, 270 aa)
- PanE, Ketopantoate reductase (COG1893; EC 1.1.1.169): HT579_07060 (QKS28703.1, 325 aa)
- PanD, Aspartate 1-decarboxylase (COG0853; EC 4.1.1.11): HT579_07120 (QKS28713.1, 127 aa)
- GadA, Aspartate 1-decarboxylase (COG0076; EC 4.1.1.11): HT579_05765 (QKS28478.1, 477 aa)
- PanC, Pantothenate synthetase (pantoate--beta-alanine ligase, AMP-forming) (COG0414; EC 6.3.2.1): HT579_07125 (QKS31546.1, 281 aa)
- CoaBC, Phosphopantothenoylcysteine synthetase (COG0452; EC 4.1.1.36;EC 6.3.2.5): HT579_07935 (QKS28855.1, 397 aa)
- CoaD, Phosphopantetheine adenylyltransferase (COG0669; EC 2.7.7.3): HT579_04860 (QKS31505.1, 165 aa)
- CoaE, Dephospho-CoA kinase (COG0237; EC 2.7.1.24): HT579_06365 (QKS28579.1, 207 aa)
Not found in this genome: aPPS (COG1701), CoaA (COG1072), PanK (COG5146), PoK (COG1829), CAB4 (COG1019)

Pathway or system: Pantothenate/CoA biosynthesis.
